beta-Alanine metabolism - Glaciecola sp. 4H-3-7+YE-5
KEGG pathway gag00410
Organism: Glaciecola sp. 4H-3-7+YE-5 (Prokaryotes > Bacteria > other Gammaproteobacteria > Glaciecola)
Derived from the reference map by orthology, which does not show that the pathway is active here.
Class: Metabolism > Metabolism of other amino acids

Reactions
  Propenoyl-CoA <=> 3-Hydroxypropionyl-CoA. 3-Hydroxypropionyl-CoA <=> Propenoyl-CoA + H2O (R03045, EC 4.2.1.17). Catalysed by 3-hydroxyacyl-CoA dehydrogenase / enoyl-CoA hydratase / 3-hydroxybutyryl-CoA epimerase: Glaag_2668; 3-hydroxyacyl-CoA dehydrogenase / enoyl-CoA hydratase / 3-hydroxybutyryl-CoA epimerase / enoyl-CoA isomerase: Glaag_4107.
  3-Oxopropanoate => Acetyl-CoA. 3-Oxopropanoate + CoA + NAD+ <=> Acetyl-CoA + CO2 + NADH + H+ (R00705, EC 1.2.1.18, 1.2.1.27). Catalysed by malonate-semialdehyde dehydrogenase (acetylating) / methylmalonate-semialdehyde dehydrogenase: Glaag_3461.
  3-Oxopropanoate => Acetyl-CoA. 3-Oxopropanoate + CoA + NADP+ <=> Acetyl-CoA + CO2 + NADPH + H+ (R00706, EC 1.2.1.18). Catalysed by malonate-semialdehyde dehydrogenase (acetylating) / methylmalonate-semialdehyde dehydrogenase: Glaag_3461.
  beta-Alanine => Pantothenate. ATP + (R)-Pantoate + beta-Alanine <=> AMP + Diphosphate + Pantothenate (R02473, EC 6.3.2.1). Catalysed by pantoate--beta-alanine ligase: Glaag_3921.
  L-Aspartate => beta-Alanine. L-Aspartate <=> beta-Alanine + CO2 (R00489, EC 4.1.1.15). Catalysed by glutamate decarboxylase: Glaag_3920.

Compounds on the reference map, across all species
Acetyl-CoA; L-Aspartate; Malonyl-CoA; beta-Alanine; Propanoyl-CoA; Uracil; L-Histidine; 3-Oxopropanoate; Spermidine; 4-Aminobutanoate; Malonate; Carnosine; 5,6-Dihydrouracil; 4-Aminobutyraldehyde; Spermine; Propynoate; Pantothenate; Propenoyl-CoA; 1,3-Diaminopropane; 3-Hydroxypropanoate; N-Acetyl-beta-alanine; beta-Alanyl-N(pi)-methyl-L-histidine; beta-Alanyl-CoA; 3-Ureidopropionate; D-4'-Phosphopantothenate; Quinolinate; beta-Alanyl-L-arginine; beta-Alanyl-L-lysine; 3-Aminopropanal; 3-Hydroxypropionyl-CoA; beta-Nitropropanoate; 3-Aminopropiononitrile

Related pathways
  Fatty acid biosynthesis; Pyrimidine metabolism; Alanine, aspartate and glutamate metabolism; Arginine and proline metabolism; Cyanoamino acid metabolism; Propanoate metabolism; Pantothenate and CoA biosynthesis
